Organism: Paraburkholderia solisilvae. Proteins placed by automatic annotation (unreviewed entries).

Sub-pathway: heme O from protoheme
Step 1 of 1: heme o synthase (EC 2.5.1.141). Genes: ctaB (LMG29739_01693, A0A6J5DGN0)
  heme b + (2E,6E)-farnesyl diphosphate + H2O = Fe(II)-heme o + diphosphate [RHEA:28070]

Pathway: heme O biosynthesis (porphyrin-containing compound metabolism) in Paraburkholderia solisilvae.
